Pathway: Propanoate metabolism - Kwoniella dejecticola
KEGG pathway kdj00640
Organism: Kwoniella dejecticola (Eukaryotes > Fungi > Basidiomycetes > Tremellomycetes)
The steps and any description are KEGG's general ones. This genome's genes are matched to them by orthology.
Class: Metabolism > Carbohydrate metabolism

Malonate semialdehyde pathway, propanoyl-CoA => acetyl-CoA (module M00013, partly present)
(1) Propanoyl-CoA <=> Propenoyl-CoA. Propanoyl-CoA + Oxygen <=> Propenoyl-CoA + Hydrogen peroxide (R12356, EC 1.3.3.6). Catalysed by acyl-CoA oxidase: I303_106292 (28970011).
(2) Propenoyl-CoA <=> 3-Hydroxypropionyl-CoA. 3-Hydroxypropionyl-CoA <=> Propenoyl-CoA + H2O (R03045, EC 4.2.1.17, 4.2.1.-). Catalysed by enoyl-CoA hydratase: I303_104823 (28967895); multifunctional beta-oxidation protein: I303_103320 (28967042).
(3) 3-Hydroxypropionyl-CoA => 3-Hydroxypropanoate. 3-Hydroxypropanoate + CoA <=> 3-Hydroxypropionyl-CoA + H2O (R03158, EC 3.1.2.4). Catalysed by 3-hydroxyisobutyryl-CoA hydrolase: I303_104594 (28968127).
(4) 3-Hydroxypropanoate <=> 3-Oxopropanoate. Reaction R01608. No gene is listed for this step.
(5) 3-Oxopropanoate => Acetyl-CoA. 3-Oxopropanoate + CoA + NAD+ <=> Acetyl-CoA + CO2 + NADH + H+ (R00705, EC 1.2.1.18, 1.2.1.27). Catalysed by malonate-semialdehyde dehydrogenase (acetylating) / methylmalonate-semialdehyde dehydrogenase: I303_107101 (28970201). Alternatively: 3-Oxopropanoate + CoA + NADP+ <=> Acetyl-CoA + CO2 + NADPH + H+ (R00706, EC 1.2.1.18). Catalysed by malonate-semialdehyde dehydrogenase (acetylating) / methylmalonate-semialdehyde dehydrogenase: I303_107101.

Further reactions
(2S,3R)-3-Hydroxybutane-1,2,3-tricarboxylate <=> Succinate. (2S,3R)-3-Hydroxybutane-1,2,3-tricarboxylate <=> Pyruvate + Succinate (R00409, EC 4.1.3.30). Catalysed by isocitrate/methylisocitrate lyase: I303_100297 (28963996), I303_103645 (28967365).
Propanoyl-CoA <=> Propionyladenylate. Propionyladenylate + CoA <=> AMP + Propanoyl-CoA (R00926, EC 6.2.1.1). Catalysed by acetyl-CoA synthetase: I303_108058 (28971748).
Propionyladenylate <=> Propanoate. ATP + Propanoate <=> Diphosphate + Propionyladenylate (R01354, EC 6.2.1.1). Catalysed by acetyl-CoA synthetase: I303_108058.
Thiamin diphosphate + 2-Oxobutanoate => 2-(alpha-Hydroxypropyl)thiamine diphosphate. 2-Oxobutanoate + Thiamin diphosphate <=> 2-(alpha-Hydroxypropyl)thiamine diphosphate + CO2 (R10996, EC 1.2.4.4). Catalysed by 2-oxoisovalerate dehydrogenase E1 component subunit alpha: I303_108356 (28971015); 2-oxoisovalerate dehydrogenase E1 component subunit beta: I303_104729 (28967990).
2-(alpha-Hydroxypropyl)thiamine diphosphate + Enzyme N6-(lipoyl)lysine <=> Enzyme N6-(S-propyldihydrolipoyl)lysine + Thiamin diphosphate (R10997, EC 1.2.4.4). Catalysed by 2-oxoisovalerate dehydrogenase E1 component subunit alpha: I303_108356; 2-oxoisovalerate dehydrogenase E1 component subunit beta: I303_104729.
Enzyme N6-(S-propyldihydrolipoyl)lysine => Enzyme N6-(dihydrolipoyl)lysine + Propanoyl-CoA. Propanoyl-CoA + Enzyme N6-(dihydrolipoyl)lysine <=> CoA + Enzyme N6-(S-propyldihydrolipoyl)lysine (R10998, EC 2.3.1.168). Catalysed by 2-oxoisovalerate dehydrogenase E2 component (dihydrolipoyl transacylase): I303_100139 (28963838).
Enzyme N6-(dihydrolipoyl)lysine => Enzyme N6-(lipoyl)lysine. Enzyme N6-(dihydrolipoyl)lysine + NAD+ <=> Enzyme N6-(lipoyl)lysine + NADH + H+ (R07618, EC 1.8.1.4). Catalysed by dihydrolipoyl dehydrogenase: I303_101753 (28965810).
Propanoate <=> Propanoyl phosphate. ATP + Propanoate <=> ADP + Propanoyl phosphate (R01353, EC 2.7.2.1). Catalysed by acetate kinase: I303_105388 (28968866).
beta-Alanine <=> 3-Oxopropanoate. beta-Alanine + 2-Oxoglutarate <=> 3-Oxopropanoate + L-Glutamate (R00908, EC 2.6.1.19). Catalysed by 4-aminobutyrate aminotransferase: I303_101085 (28964788), I303_101958 (28965605); 4-aminobutyrate aminotransferase / (S)-3-amino-2-methylpropionate transaminase: I303_108339 (28971033).
Acetyl-CoA => Malonyl-CoA. ATP + Acetyl-CoA + HCO3- <=> ADP + Orthophosphate + Malonyl-CoA (R00742, EC 6.4.1.2). Catalysed by acetyl-CoA carboxylase / biotin carboxylase 1: I303_106469 (28971972).
(S)-Methylmalonate semialdehyde => Propanoyl-CoA. (S)-Methylmalonate semialdehyde + CoA + NAD+ <=> Propanoyl-CoA + CO2 + NADH + H+ (R00935, EC 1.2.1.27). Catalysed by malonate-semialdehyde dehydrogenase (acetylating) / methylmalonate-semialdehyde dehydrogenase: I303_107101.
Succinate <=> Succinyl-CoA. GTP + Succinate + CoA <=> GDP + Orthophosphate + Succinyl-CoA (R00432, EC 6.2.1.4). Catalysed by succinyl-CoA synthetase alpha subunit: I303_106141 (28969858); succinyl-CoA synthetase beta subunit: I303_108060 (28971750).
